D-erythroascorbate biosynthesis in Lachnellula cervina

Class: Cofactor biosynthesis. Proteins placed by automatic annotation (unreviewed entries).

Sub-pathway: dehydro-D-arabinono-1,4-lactone from D-arabinose
Step 2 of 2: D-arabinono-1,4-lactone oxidase (EC 1.1.3.37). Genes: alo-1 (LCER1_G003214, A0A7D8UR97)
  D-arabinono-1,4-lactone + O2 = dehydro-D-arabinono-1,4-lactone + H2O2 + H(+) [RHEA:23756]

Not placed at a step:
Other members. Genes: GULLO6 (LCER1_G003794, A0A7D8UR08)
